Menaquinone biosynthesis in Streptomyces coryli

Class: Quinol/quinone metabolism. Proteins placed by automatic annotation (unreviewed entries).

Sub-pathway: menaquinol from 1,4-dihydroxy-2-naphthoate
Step 2 of 2: demethylmenaquinone methyltransferase (EC 2.1.1.163). Genes: menG (G5C51_18785, A0A6G4U1H3)
  a 2-demethylmenaquinol + S-adenosyl-L-methionine = a menaquinol + S-adenosyl-L-homocysteine + H(+) [RHEA:42640]

Not placed at a step:
Member: futalosine hydrolase (EC 3.2.2.26). Genes: mqnB (G5C51_37825, A0A6G4UC91)
  futalosine + H2O = dehypoxanthine futalosine + hypoxanthine [RHEA:25904]
Member: cyclic dehypoxanthinyl futalosine synthase (EC 1.21.98.1). Genes: mqnC (G5C51_18795, A0A6G4U128)
  dehypoxanthine futalosine + S-adenosyl-L-methionine = cyclic dehypoxanthinylfutalosinate + 5'-deoxyadenosine + L-methionine + H(+) [RHEA:33083]
Member: 5,8-dihydroxy-2-naphthoate synthase (EC 4.1.99.29). Genes: mqnD (G5C51_37820, A0A6G4UEB2)
  cyclic dehypoxanthinylfutalosinate = 1,4-dihydroxy-6-naphthoate + dihydroxyacetone [RHEA:33087]
Member: chorismate dehydratase (EC 4.2.1.151). Genes: mqnA (G5C51_07065, A0A6G4TX97)
  chorismate = 3-[(1-carboxyvinyl)-oxy]benzoate + H2O [RHEA:40051]
Other members. Genes: menC (G5C51_00300, A0A6G4TRE1)
